Organism: Caenibius tardaugens NBRC 16725. Proteins placed by automatic annotation (unreviewed entries).

Member: 5-amino-6-(D-ribitylamino)uracil--L-tyrosine 4-hydroxyphenyl transferase (EC 2.5.1.147); 7,8-didemethyl-8-hydroxy-5-deazariboflavin synthase (EC 4.3.1.32). Genes: cofG (NT2_02_05840, U2YJA8)
  5-amino-6-(D-ribitylamino)uracil + L-tyrosine + S-adenosyl-L-methionine = 5-amino-5-(4-hydroxybenzyl)-6-(D-ribitylimino)-5,6-dihydrouracil + 2-iminoacetate + 5'-deoxyadenosine + L-methionine + H(+) [RHEA:55200]
  5-amino-5-(4-hydroxybenzyl)-6-(D-ribitylimino)-5,6-dihydrouracil + S-adenosyl-L-methionine = 7,8-didemethyl-8-hydroxy-5-deazariboflavin + 5'-deoxyadenosine + L-methionine + NH4(+) + H(+) [RHEA:55204]

Pathway: coenzyme F0 biosynthesis (cofactor biosynthesis) in Caenibius tardaugens NBRC 16725.
